Protein lipoylation via endogenous pathway in Putridiphycobacter roseus

Class: Protein modification. Proteins placed by automatic annotation (unreviewed entries).

Sub-pathway: protein N(6)-(lipoyl)lysine from octanoyl-[acyl-carrier-protein]
Step 1 of 2: lipoyl(octanoyl) transferase (EC 2.3.1.181). Genes: lipB (DNU06_12100, A0A2W1MWT8)
  octanoyl-[ACP] + L-lysyl-[protein] = N(6)-octanoyl-L-lysyl-[protein] + holo-[ACP] + H(+) [RHEA:17665]
Step 2 of 2: lipoyl synthase (EC 2.8.1.8). Genes: lipA (DNU06_00550, A0A2W1NUC7)
  [[Fe-S] cluster scaffold protein carrying a second [4Fe-4S](2+) cluster] + N(6)-octanoyl-L-lysyl-[protein] + 2 oxidized [2Fe-2S]-[ferredoxin] + 2 S-adenosyl-L-methionine + 4 H(+) = [[Fe-S] cluster scaffold protein] + N(6)-[(R)-dihydrolipoyl]-L-lysyl-[protein] + 4 Fe(3+) + 2 hydrogen sulfide + 2 5'-deoxyadenosine + 2 L-methionine + 2 reduced [2Fe-2S]-[ferredoxin] [RHEA:16585]
